A KEGG organism pathway
Organism: Roseimaritima multifibrata (Prokaryotes > Bacteria > Planctomycetota > Roseimaritima)
Genes are placed on KEGG's reference pathway by orthology. The organism may not use every step.

Reactions:
L-Aspartate => 4-Phospho-L-aspartate. ATP + L-Aspartate <=> ADP + 4-Phospho-L-aspartate (R00480, EC 2.7.2.4). Catalysed by aspartate kinase: lysC (FF011L_38390).
Sulfate => Adenylyl sulfate. ATP + Sulfate <=> Diphosphate + Adenylyl sulfate (R00529, EC 2.7.7.4). Catalysed by bifunctional enzyme CysN/CysC: cysNC_1 (FF011L_02480), cysNC_2 (FF011L_18770); sulfate adenylyltransferase subunit 2: cysD_1 (FF011L_02490), cysD_2 (FF011L_18780).
Pyruvate + L-Aspartate 4-semialdehyde => (2S,4S)-4-Hydroxy-2,3,4,5-tetrahydrodipicolinate. L-Aspartate 4-semialdehyde + Pyruvate <=> (2S,4S)-4-Hydroxy-2,3,4,5-tetrahydrodipicolinate + H2O (R10147, EC 4.3.3.7). Catalysed by 4-hydroxy-tetrahydrodipicolinate synthase: dapA_5 (FF011L_42670), yagE (FF011L_54450), dapA_1 (FF011L_05900), dapA_3 (FF011L_17260).
(2S,4S)-4-Hydroxy-2,3,4,5-tetrahydrodipicolinate => 2,3,4,5-Tetrahydrodipicolinate. 2,3,4,5-Tetrahydrodipicolinate + NAD+ + H2O <=> (2S,4S)-4-Hydroxy-2,3,4,5-tetrahydrodipicolinate + NADH + H+ (R04198, EC 1.17.1.8). Catalysed by 4-hydroxy-tetrahydrodipicolinate reductase: dapB (FF011L_43140).
(2S,4S)-4-Hydroxy-2,3,4,5-tetrahydrodipicolinate => 2,3,4,5-Tetrahydrodipicolinate. 2,3,4,5-Tetrahydrodipicolinate + NADP+ + H2O <=> (2S,4S)-4-Hydroxy-2,3,4,5-tetrahydrodipicolinate + NADPH + H+ (R04199, EC 1.17.1.8). Catalysed by 4-hydroxy-tetrahydrodipicolinate reductase: dapB.

Other genes on the map:
asd (FF011L_46450): Aspartate-semialdehyde dehydrogenase [K00133; EC 1.2.1.11]

This pathway is Monobactam biosynthesis - Roseimaritima multifibrata.
KEGG pathway rml00261
Class: Metabolism > Biosynthesis of other secondary metabolites

Monobactams are beta-lactam antibiotics containing a monocyclic beta-lactam nucleus, which is structurally different from penicillin and cephalosporin core structures with another fused ring. This diagram shows biosynthesis of nocardicin A, a naturally occurring monobactam, via the pentapeptide formed by condensation of L-4-hydroxyphenylglycine (L-pHPG), L-arginine and L-serine. Other naturally occurring monobactams are also shown but the biosynthetic pathway is not yet fully characterized. Sulfazecin and other 3-aminomonobactamic acid derivatives are derived from serine or threonine, and tabtoxinine-beta-lactam is a phytotoxin. Aztreonam, a synthetic monobactam originally isolated as SQ 26,180 from Chromobacterium violaceum, is the first clinically used monobactam.
